Phosphatidylglycerol biosynthesis in Pseudomonas laurylsulfativorans

Class: Phospholipid metabolism. Proteins placed by automatic annotation (unreviewed entries).

Sub-pathway: phosphatidylglycerol from CDP-diacylglycerol
Step 2 of 2: phosphatidylglycerophosphatase (EC 3.1.3.27). Genes: B0D71_21450 (A0A2S3VKJ7)
  a 1,2-diacyl-sn-glycero-3-phospho-(1'-sn-glycero-3'-phosphate) + H2O = a 1,2-diacyl-sn-glycero-3-phospho-(1'-sn-glycerol) + phosphate [RHEA:33751]
